Prephenate biosynthesis in Cupriavidus cauae

Class: Metabolic intermediate biosynthesis. Proteins placed by automatic annotation (unreviewed entries).

Sub-pathway: prephenate from chorismate
Step 1 of 1: chorismate mutase (EC 5.4.99.5); prephenate dehydratase (EC 4.2.1.51). Genes: pheA (F1599_19290, A0A5M8AAF6)
  chorismate = prephenate [RHEA:13897]
  prephenate + H(+) = 3-phenylpyruvate + CO2 + H2O [RHEA:21648]
